Pathway: DNA replication - Citrobacter sedlakii
KEGG pathway csed03030
Organism: Citrobacter sedlakii (Prokaryotes > Bacteria > Enterobacteria > Citrobacter)
The steps and any description are KEGG's general ones. This genome's genes are matched to them by orthology.
Class: Genetic Information Processing > Replication and repair

[Genes]
  ligB (JY391_00480): NAD-dependent DNA ligase LigB [K01972; EC 6.5.1.2]
  ligA (JY391_06945): NAD-dependent DNA ligase LigA [K01972; EC 6.5.1.2]
  dnaB (JY391_20780): replicative DNA helicase [K02314; EC 5.6.2.3]
  dnaG (JY391_19150): DNA primase [K02316; EC 2.7.7.101]
  polA (JY391_21775): DNA polymerase I [K02335; EC 2.7.7.7]
  dnaE (JY391_17415): DNA polymerase III subunit alpha [K02337; EC 2.7.7.7]
  dnaN (JY391_00010): DNA polymerase III subunit beta [K02338; EC 2.7.7.7]
  holC (JY391_19410): DNA polymerase III subunit chi [K02339; EC 2.7.7.7]
  holA (JY391_15150): DNA polymerase III subunit delta [K02340; EC 2.7.7.7]
  holB (JY391_09835): DNA polymerase III subunit delta' [K02341; EC 2.7.7.7]
  dnaQ (JY391_17260): DNA polymerase III subunit epsilon [K02342; EC 2.7.7.7]
  JY391_23355: 3'-5' exonuclease [K02342; EC 2.7.7.7]
  dnaX (JY391_16280): DNA polymerase III subunit gamma/tau [K02343; EC 2.7.7.7]
  JY391_03645: DNA polymerase III subunit psi [K02344; EC 2.7.7.7]
  JY391_13140: DNA polymerase III subunit theta [K02345; EC 2.7.7.7]
  JY391_16085: DNA polymerase III subunit theta [K02345; EC 2.7.7.7]
  ssb1 (JY391_20745): single-stranded DNA-binding protein SSB1 [K03111]
  ssb (JY391_22980): single-stranded DNA-binding protein [K03111]
  rnhA (JY391_17265): ribonuclease HI [K03469; EC 3.1.26.4]
  rnhB (JY391_17420): ribonuclease HII [K03470; EC 3.1.26.4]
